Organism: Zea mays
Source: MapMan bin assignment (PLAZA 5.0)

Enzyme MurE (1):
- MURE (UDP-N-acetylmuramoyl-L-alanyl-D-glutamate--2,6-diaminopimelate ligase MurE homolog, chloroplastic)

D-alanine:D-alanine ligase (1):
LOC100383342

MapMan bin: Cell cycle organisation > organelle division > plastid division > peptidoglycan system > UDP-N-acetylmuramic acid pentapeptide formation
Identifier: 13.6.1.8.2
Parent bin: Cell cycle organisation > organelle division > plastid division > peptidoglycan system
Child terms with annotated genes: Cell cycle organisation > organelle division > plastid division > peptidoglycan system > UDP-N-acetylmuramic acid pentapeptide formation > enzyme MurE (1); Cell cycle organisation > organelle division > plastid division > peptidoglycan system > UDP-N-acetylmuramic acid pentapeptide formation > D-alanine:D-alanine ligase (DDL) (1)
